Organism: Lactobacillus acidophilus NCFM. Proteins placed by automatic annotation (unreviewed entries).

Other members. Genes: lspA (LBA1152, Q5FJY3)

Pathway: lipoprotein biosynthesis (signal peptide cleavage) (protein modification) in Lactobacillus acidophilus NCFM.
